Organism: Salicibibacter cibi. Proteins placed by automatic annotation (unreviewed entries).

Sub-pathway: sn-glycerol 3-phosphate from glycerol
Step 1 of 1: glycerol kinase (EC 2.7.1.30). Genes: glpK (HUG20_15115, A0A7T7CGF5)
  glycerol + ATP = sn-glycerol 3-phosphate + ADP + H(+) [RHEA:21644]

Sub-pathway: glycerone phosphate from sn-glycerol 3-phosphate (anaerobic route)
Step 1 of 1: glycerol-3-phosphate dehydrogenase (EC 1.1.5.3). Genes: HUG20_15030 (A0A7T6ZEG3)
  a quinone + sn-glycerol 3-phosphate = dihydroxyacetone phosphate + a quinol [RHEA:18977]

Pathway: glycerol degradation via glycerol kinase pathway (polyol metabolism) in Salicibibacter cibi.
